Ribosome 30S subunit in Candidatus Pseudothioglobus singularis PS1

Genome GCF_001281385.1 (Gammaproteobacteria); 21 of 21 orthologous groups present.

- RpsA, Ribosomal protein S1 (COG0539): W908_RS05385 (WP_053820253.1, 557 aa)
- RpsB, Ribosomal protein S2 (COG0052): W908_RS00050 (WP_053819445.1, 350 aa)
- RpsC, Ribosomal protein S3 (COG0092): W908_RS01395 (WP_020025145.1, 230 aa)
- RpsD, Ribosomal protein S4 or related protein (COG0522): W908_RS01480 (WP_020025162.1, 208 aa)
- RpsE, Ribosomal protein S5 (COG0098): W908_RS01450 (WP_020025156.1, 172 aa)
- RpsF, Ribosomal protein S6 (COG0360): W908_RS05895 (WP_020025038.1, 129 aa)
- RpsG, Ribosomal protein S7 (COG0049): W908_RS01345 (WP_020025196.1, 155 aa)
- RpsH, Ribosomal protein S8 (COG0096): W908_RS01435 (WP_020025153.1, 132 aa)
- RpsI, Ribosomal protein S9 (COG0103): W908_RS07275 (WP_020024741.1, 131 aa)
- RpsJ, Ribosomal protein S10 (COG0051): W908_RS01360 (WP_020026353.1, 103 aa)
- RpsK, Ribosomal protein S11 (COG0100): W908_RS01475 (WP_020025161.1, 128 aa)
- RpsL, Ribosomal protein S12 (COG0048): W908_RS01340 (WP_020025197.1, 124 aa)
- RpsM, Ribosomal protein S13 (COG0099): W908_RS01470 (WP_020025160.1, 117 aa)
- RpsN, Ribosomal protein S14 (COG0199): W908_RS01430 (WP_020025152.1, 101 aa)
- RpsO, Ribosomal protein S15P/S13E (COG0184): W908_RS02135 (WP_020024043.1, 86 aa)
- RpsP, Ribosomal protein S16 (COG0228): W908_RS07550 (WP_053820604.1, 182 aa)
- RpsQ, Ribosomal protein S17 (COG0186): W908_RS01410 (WP_020025148.1, 89 aa)
- RpsR, Ribosomal protein S18 (COG0238): W908_RS05900 (WP_020025037.1, 85 aa)
- RpsS, Ribosomal protein S19 (COG0185): W908_RS01385 (WP_020025143.1, 88 aa)
- RpsT, Ribosomal protein S20 (COG0268): W908_RS02610 (WP_053819803.1, 86 aa)
- RpsU, Ribosomal protein S21 (COG0828): W908_RS01495 (WP_020025165.1, 71 aa)
